7,8-dihydroneopterin triphosphate biosynthesis in Haematococcus lacustris

Class: Cofactor biosynthesis. Proteins placed by automatic annotation (unreviewed entries).

Other members. Genes: HaLaN_07587 (A0A699YPU5), HaLaN_16015 (A0A699ZBM8)
